Purine salvage in Pyrococcus furiosus DSM 3638

Genome GCF_000007305.1 (Euryarchaeota); 3 of 5 orthologous groups present.

- XapA, Purine nucleoside phosphorylase (COG0005; EC 2.4.2.1): PF_RS00085 (WP_011011128.1, 257 aa), PF_RS04280 (WP_011011984.1, 265 aa)
- Apt, Adenine/guanine phosphoribosyltransferases (COG0503; EC 2.4.2.7): PF_RS08760 (WP_011012881.1, 237 aa)
- Hpt1, Hypoxanthine phosphoribosyltransferase (COG2236; EC  2.4.2.8;EC 2.4.2.22): PF_RS00195 (WP_011011151.1, 153 aa), PF_RS09850 (WP_011013092.1, 215 aa)
Not found in this genome: DeoD (COG0813), HptA (COG0634)
